Organism: Malus domestica
Source: PlantRegMap
Method: promoter scan with the factor's binding motif, no further support

Genes with the motif in their promoter (302):
MDP0000027925, MDP0000118810, MDP0000119028, MDP0000119148, MDP0000121656, MDP0000123081, MDP0000123864, MDP0000124065, MDP0000124449, MDP0000125064, MDP0000125411, MDP0000127590, MDP0000128269, MDP0000128380, MDP0000128761, MDP0000131397, MDP0000132276, MDP0000132608, MDP0000132774, MDP0000132929, MDP0000133746, MDP0000134319, MDP0000134320, MDP0000134499, MDP0000134937,
MDP0000135041, MDP0000135831, MDP0000136656, MDP0000138340, MDP0000138435, MDP0000139691, MDP0000140530, MDP0000142188, MDP0000142781, MDP0000143639, MDP0000143678, MDP0000143910, MDP0000144545, MDP0000145881, MDP0000146412, MDP0000147154, MDP0000149050, MDP0000150049, MDP0000150227, MDP0000154115, MDP0000154617, MDP0000156134, MDP0000157943, MDP0000159873, MDP0000160675,
MDP0000161903, MDP0000161996, MDP0000163236, MDP0000164577, MDP0000165331, MDP0000165481, MDP0000166016, MDP0000166240, MDP0000166570, MDP0000167387, MDP0000168054, MDP0000168416, MDP0000168683, MDP0000169812, MDP0000170635, MDP0000170759, MDP0000171922, MDP0000173726, MDP0000175279, MDP0000176741, MDP0000177608, MDP0000180070, MDP0000183089, MDP0000185735, MDP0000187053,
MDP0000187268, MDP0000189113, MDP0000190521, MDP0000190587, MDP0000191666, MDP0000193637, MDP0000194419, MDP0000194795, MDP0000195139, MDP0000195261, MDP0000195666, MDP0000197117, MDP0000197361, MDP0000198624, MDP0000199618, MDP0000200355, MDP0000201485, MDP0000202341, MDP0000202627, MDP0000203895, MDP0000204955, MDP0000207770, MDP0000208173, MDP0000210295, MDP0000212463,
MDP0000213677, MDP0000214879, MDP0000215644, MDP0000215721, MDP0000215760, MDP0000218627, MDP0000222733, MDP0000222882, MDP0000223423, MDP0000223660, MDP0000224339, MDP0000225168, MDP0000225178, MDP0000227076, MDP0000228455, MDP0000230072, MDP0000230260, MDP0000231744, MDP0000232116, MDP0000232800, MDP0000234919, MDP0000235604, MDP0000236852, MDP0000237435, MDP0000239732,
MDP0000242466, MDP0000243760, MDP0000245223, MDP0000246722, MDP0000248328, MDP0000248628, MDP0000251647, MDP0000251966, MDP0000252070, MDP0000252327, MDP0000252606, MDP0000253212, MDP0000253786, MDP0000257646, MDP0000257660, MDP0000258989, MDP0000260456, MDP0000261087, MDP0000261306, MDP0000262952, MDP0000263938, MDP0000264834, MDP0000267275, MDP0000269231, MDP0000269433,
MDP0000270519, MDP0000270524, MDP0000270747, MDP0000273254, MDP0000273646, MDP0000274942, MDP0000276010, MDP0000276625, MDP0000276705, MDP0000277695, MDP0000278046, MDP0000280766, MDP0000282002, MDP0000283106, MDP0000286409, MDP0000287242, MDP0000287289, MDP0000287796, MDP0000288107, MDP0000290189, MDP0000291954, MDP0000292064, MDP0000293033, MDP0000293286, MDP0000293414,
MDP0000294097, MDP0000296466, MDP0000296599, MDP0000297059, MDP0000297550, MDP0000297953, MDP0000300321, MDP0000301101, MDP0000302279, MDP0000302555, MDP0000302892, MDP0000304239, MDP0000304289, MDP0000304954, MDP0000310218, MDP0000312142, MDP0000312496, MDP0000312601, MDP0000312744, MDP0000313727, MDP0000313741, MDP0000315500, MDP0000319624, MDP0000321472, MDP0000323330,
MDP0000324859, MDP0000333405, MDP0000336777, MDP0000337918, MDP0000340236, MDP0000346626, MDP0000350070, MDP0000350627, MDP0000351376, MDP0000354669, MDP0000357832, MDP0000359744, MDP0000362015, MDP0000362288, MDP0000380660, MDP0000386726, MDP0000397190, MDP0000401854, MDP0000401886, MDP0000405669, MDP0000424231, MDP0000427172, MDP0000427707, MDP0000430909, MDP0000457301,
MDP0000460433, MDP0000461741, MDP0000465343, MDP0000471605, MDP0000472818, MDP0000489010, MDP0000508628, MDP0000508761, MDP0000532244, MDP0000537488, MDP0000547463, MDP0000561662, MDP0000562502, MDP0000569038, MDP0000579550, MDP0000580653, MDP0000580841, MDP0000581473, MDP0000583266, MDP0000593400, MDP0000595333, MDP0000600192, MDP0000617887, MDP0000619417, MDP0000629052,
MDP0000637607, MDP0000642761, MDP0000650846, MDP0000662387, MDP0000665344, MDP0000666176, MDP0000675300, MDP0000697636, MDP0000704959, MDP0000726867, MDP0000732207, MDP0000737425, MDP0000760394, MDP0000760545, MDP0000781314, MDP0000784269, MDP0000794528, MDP0000796605, MDP0000807212, MDP0000807458, MDP0000810173, MDP0000817203, MDP0000818931, MDP0000823039, MDP0000825410,
MDP0000834242, MDP0000834854, MDP0000845591, MDP0000861858, MDP0000862839, MDP0000871667, MDP0000872527, MDP0000873573, MDP0000874687, MDP0000879217, MDP0000891965, MDP0000894031, MDP0000896726, MDP0000897253, MDP0000897943, MDP0000900067, MDP0000907218, MDP0000909089, MDP0000916880, MDP0000917037, MDP0000917280, MDP0000925311, MDP0000931355, MDP0000936992, MDP0000941174,
MDP0000946733, MDP0000949534

Regulon: MDP0000629440 targets
